Organism: Oryza nivara

Inferred computationally, by protein orthology, from the curated rice pathway; names of forms and residue numbers follow that pathway's proteins.

Steps (the source gives no order):

Step 1: Expression of ARF1
Outputs: ONIVA01G11220
Location: nucleoplasm

Step 2: Expression of MKK4
Outputs: ONIVA02G37380
Location: nucleoplasm

Step 3: Expression of MKK5
Outputs: ONIVA06G06790
Location: mitochondrial matrix

Step 4: Expression of MPK3
Outputs: ONIVA03G14390
Location: nucleoplasm

Step 5: Expression of MPK6
Outputs: ONIVA10G01980
Location: nucleoplasm
Activated by: IAA
Inhibitors (-): ONIVA06G06080
Where:
  IAA = indole-3-acetic acid

Participating genes (6): ONIVA01G11220, ONIVA02G37380, ONIVA03G14390, ONIVA06G06080, ONIVA06G06790, ONIVA10G01980

Name of the pathway: Root elongation
Plant Reactome R-ONI-9675508

Part of: Root structure development